One subsystem of AGORA2 Lachnospiraceae nov ERR2230083, a genome-scale metabolic model of Lachnospiraceae nov ERR2230083, version 2.01: 6 reactions and 10 genes.
Reactions are grouped by the subsystem they have in other AGORA2 strains.

1. D-Fructose 1-Phosphate D-Glyceraldehyde-3-Phosphate-Lyase, EC 4.1.2.13
   D-Fructose 1-phosphate <-> Dihydroxyacetone phosphate + D-Glyceraldehyde  (cytoplasm)
   Genes: ERR2230083.contigs.RAST.CDS.2530 or ERR2230083.contigs.RAST.CDS.2895 or ERR2230083.contigs.RAST.CDS.2876
   Rhea 30854; KEGG R02568; MetaNetX MNXR99460

2. Hexokinase (D-Fructose:ATP), EC 2.7.1.1, 2.7.1.4
   ATP + D-Fructose -> ADP + D-Fructose 6-phosphate + proton  (cytoplasm)
   Genes: ERR2230083.contigs.RAST.CDS.2885 or ERR2230083.contigs.RAST.CDS.1433 or ERR2230083.contigs.RAST.CDS.148
   KEGG R00867; MetaNetX MNXR100614

3. Mannose-6-Phosphate Isomerase, EC 5.3.1.8
   D-Mannose 6-phosphate <-> D-Fructose 6-phosphate  (cytoplasm)
   Genes: ERR2230083.contigs.RAST.CDS.672
   KEGG R01819; MetaNetX MNXR101382

4. Mannose-1-Phosphate Guanylyltransferase (GDP), EC 2.7.7.22
   GDP + proton + D-Mannose 1-phosphate -> GDP-alpha-D-mannose(2-) + hydrogenphosphate  (cytoplasm)
   Genes: ERR2230083.contigs.RAST.CDS.674
   Rhea 12908; KEGG R00883; MetaNetX MNXR101376

5. GDP-D-Mannose Dehydratase, EC 4.2.1.47
   GDP-alpha-D-mannose(2-) -> GDP-4-dehydro-6-deoxy-alpha-D-mannose(2-) + Water  (cytoplasm)
   Genes: ERR2230083.contigs.RAST.CDS.676
   Rhea 23823; KEGG R00888; MetaNetX MNXR100377

6. GDP-L-Fucose Synthase, EC 1.1.1.271
   GDP-4-dehydro-6-deoxy-alpha-D-mannose(2-) + proton + Nicotinamide adenine dinucleotide phosphate - reduced -> GDP-L-fucose(2-) + Nicotinamide adenine dinucleotide phosphate  (cytoplasm)
   Genes: ERR2230083.contigs.RAST.CDS.675
   Rhea 18888; KEGG R05692; MetaNetX MNXR100108

Subsystem: Fructose and mannose metabolism